Dimethylallyl diphosphate biosynthesis in Orenia metallireducens

Class: Isoprenoid biosynthesis. Proteins placed by automatic annotation (unreviewed entries).

Sub-pathway: dimethylallyl diphosphate from (2E)-4-hydroxy-3-methylbutenyl diphosphate
Step 1 of 1: 4-hydroxy-3-methylbut-2-enyl diphosphate reductase (EC 1.17.7.4). Genes: ispH (U472_09095, A0A1C0A7G9)
  isopentenyl diphosphate + 2 oxidized [2Fe-2S]-[ferredoxin] + H2O = (2E)-4-hydroxy-3-methylbut-2-enyl diphosphate + 2 reduced [2Fe-2S]-[ferredoxin] + 2 H(+) [RHEA:24488]
  dimethylallyl diphosphate + 2 oxidized [2Fe-2S]-[ferredoxin] + H2O = (2E)-4-hydroxy-3-methylbut-2-enyl diphosphate + 2 reduced [2Fe-2S]-[ferredoxin] + 2 H(+) [RHEA:24825]
Step 1 of 1: 4-hydroxy-3-methylbut-2-enyl diphosphate reductase (EC 1.17.7.4). Genes: ispH (SAMN06265827_10995, A0A285GPB3)
  dimethylallyl diphosphate + 2 oxidized [2Fe-2S]-[ferredoxin] + H2O = (2E)-4-hydroxy-3-methylbut-2-enyl diphosphate + 2 reduced [2Fe-2S]-[ferredoxin] + 2 H(+) [RHEA:24825]
  isopentenyl diphosphate + 2 oxidized [2Fe-2S]-[ferredoxin] + H2O = (2E)-4-hydroxy-3-methylbut-2-enyl diphosphate + 2 reduced [2Fe-2S]-[ferredoxin] + 2 H(+) [RHEA:24488]
